Sec pathway in Candidatus Kinetoplastibacterium desouzaii TCC079E

Genome GCF_000340795.1 (Betaproteobacteria); 8 of 9 orthologous groups present.

- SecA, Preprotein translocase subunit SecA (COG0653): CDSE_RS02965 (WP_015396526.1, 881 aa)
- SecB, Preprotein translocase subunit SecB (COG1952): CDSE_RS03345 (WP_015396597.1, 140 aa)
- SecE, Preprotein translocase subunit SecE (COG0690): CDSE_RS03890 (WP_015396706.1, 121 aa)
- SecG, Protein translocase subunit SecG (COG1314): CDSE_RS02645 (WP_015396465.1, 112 aa)
- SecY, Preprotein translocase subunit SecY (COG0201): CDSE_RS03725 (WP_015396673.1, 435 aa)
- Srp, Signal recognition particle GTPase Srp/Ffh (COG0541): CDSE_RS00415 (WP_015396051.1, 461 aa)
- FtsY, Signal recognition particle GTPase FtsY (COG0552): CDSE_RS01470 (WP_015396238.1, 343 aa)
- YidC, Membrane protein insertase Oxa1/YidC/SpoIIIJ (COG0706): CDSE_RS03935 (WP_015396711.1, 532 aa)
Not found in this genome: Oxa1 (COG1422)
